A KEGG organism pathway
Organism: Chryseobacterium gambrini (Prokaryotes > Bacteria > Bacteroidota > Chryseobacterium)
Projected from a reference pathway through KEGG orthologs, so not all of it need apply to this organism.
Only part of this genome's gene assignments is listed here.

## Interactions and regulation (reference wiring, genes placed by orthology)
* Key: -> activation, -| inhibition, => induced expression, =| repressed expression, --- binding, -+- dissociation, ..> indirect effect, -/- lost interaction, ... state change.
* PFY09_01825 [blaI] =| bla-A
* bla-A -| beta-Lactam antibiotics
* beta-Lactam antibiotics -| PFY09_12030 [mrcA]; PFY09_13960 [mrdA]; PFY09_00050 [tolC]
* bla -| beta-Lactam antibiotics

## Genes
* PFY09_01825: BlaI/MecI/CopY family transcriptional regulator [K02171]
* PFY09_12030: transglycosylase domain-containing protein [K05366; EC 2.4.99.28, 3.4.16.4]
* PFY09_13960: penicillin-binding transpeptidase domain-containing protein [K05515; EC 3.4.16.4]
* PFY09_00050: TolC family protein [K12340]
* bla-A (PFY09_04635): beta-lactamase class A [K17836; EC 3.5.2.6]
* bla (PFY09_06345): metallo-beta-lactamase class B [K17837; EC 3.5.2.6]

This pathway is beta-Lactam resistance - Chryseobacterium gambrini.
KEGG pathway cgam01501
Class: Human Diseases > Drug resistance: antimicrobial

The beta-lactam antibiotics are the most widely used group of antibiotics, which exert their effect by interfering with the structural crosslinking of peptidoglycans in bacterial cell walls. Over the past decades, a rapid increase in the number of beta-lactam-resistant clinical isolates is observed. Bacterial resistance to beta-lactam antibiotics can be achieved by any of the following strategies: producing inactivating enzymes called beta-lactamases, altering the beta-lactam targets of penicillin-binding proteins (PBPs), reducing transport of beta-lactams into the periplasmic space via changes in porins, and using the mechanisms for exclusion of beta-lactams by way of efflux pumps. Resistance may result from intrinsic properties of organisms, through gene mutations, and through plasmid- and transposon-specified genes.

## Modules complete in this genome
* beta-Lactam resistance, Bla system (M00627)
